# Purine metabolism - Kordiimonas sp. SCSIO 12610
KEGG pathway koz00230
Organism: Kordiimonas sp. SCSIO 12610 (Prokaryotes > Bacteria > Alphaproteobacteria > Kordiimonas)
Genes are placed on KEGG's reference pathway by orthology. The organism may not use every step.
Only part of this genome's gene assignments is listed here.
Class: Metabolism > Nucleotide metabolism

[De novo purine biosynthesis, PRPP + glutamine => IMP (module M00048, complete in this genome)]
1) 5-Phospho-alpha-D-ribose 1-diphosphate + L-Glutamine => 5-Phosphoribosylamine. Reaction R01072.
2) 5-Phosphoribosylamine => 5'-Phosphoribosylglycinamide. ATP + 5-Phosphoribosylamine + Glycine <=> ADP + Orthophosphate + 5'-Phosphoribosylglycinamide (R04144, EC 6.3.4.13). Catalysed by phosphoribosylamine---glycine ligase: purD (KFF44_13855).
3) 5'-Phosphoribosylglycinamide => 5'-Phosphoribosyl-N-formylglycinamide. Formate + ATP + 5'-Phosphoribosylglycinamide <=> ADP + Orthophosphate + 5'-Phosphoribosyl-N-formylglycinamide (R06974, EC 6.3.1.21). Catalysed by phosphoribosylglycinamide formyltransferase 2: purT (KFF44_15960).
4) 5'-Phosphoribosyl-N-formylglycinamide => 2-(Formamido)-N1-(5'-phosphoribosyl)acetamidine. ATP + 5'-Phosphoribosyl-N-formylglycinamide + L-Glutamine + H2O <=> ADP + Orthophosphate + 2-(Formamido)-N1-(5'-phosphoribosyl)acetamidine + L-Glutamate (R04463, EC 6.3.5.3). Catalysed by phosphoribosylformylglycinamidine synthase subunit PurS: purS (KFF44_07495); phosphoribosylformylglycinamidine synthase subunit PurQ / glutaminase: purQ (KFF44_07490); phosphoribosylformylglycinamidine synthase subunit PurL: purL (KFF44_07485).
5) 2-(Formamido)-N1-(5'-phosphoribosyl)acetamidine => Aminoimidazole ribotide. Reaction R04208.
6) Aminoimidazole ribotide => 5-Carboxyamino-1-(5-phospho-D-ribosyl)imidazole. Reaction R07404.
7) 5-Carboxyamino-1-(5-phospho-D-ribosyl)imidazole <=> 1-(5-Phospho-D-ribosyl)-5-amino-4-imidazolecarboxylate (R07405, EC 5.4.99.18). Catalysed by 5-(carboxyamino)imidazole ribonucleotide mutase: purE (KFF44_02655).
8) 1-(5-Phospho-D-ribosyl)-5-amino-4-imidazolecarboxylate <=> 1-(5'-Phosphoribosyl)-5-amino-4-(N-succinocarboxamide)-imidazole. ATP + 1-(5-Phospho-D-ribosyl)-5-amino-4-imidazolecarboxylate + L-Aspartate <=> ADP + Orthophosphate + 1-(5'-Phosphoribosyl)-5-amino-4-(N-succinocarboxamide)-imidazole (R04591, EC 6.3.2.6). Catalysed by phosphoribosylaminoimidazole-succinocarboxamide synthase: KFF44_07500.
9) 1-(5'-Phosphoribosyl)-5-amino-4-(N-succinocarboxamide)-imidazole <=> 1-(5'-Phosphoribosyl)-5-amino-4-imidazolecarboxamide. Reaction R04559.
10) 1-(5'-Phosphoribosyl)-5-amino-4-imidazolecarboxamide => 1-(5'-Phosphoribosyl)-5-formamido-4-imidazolecarboxamide. 10-Formyltetrahydrofolate + 1-(5'-Phosphoribosyl)-5-amino-4-imidazolecarboxamide <=> Tetrahydrofolate + 1-(5'-Phosphoribosyl)-5-formamido-4-imidazolecarboxamide (R04560, EC 2.1.2.3). Catalysed by phosphoribosylaminoimidazolecarboxamide formyltransferase / IMP cyclohydrolase: purH (KFF44_01310).
11) 1-(5'-Phosphoribosyl)-5-formamido-4-imidazolecarboxamide <=> IMP. IMP + H2O <=> 1-(5'-Phosphoribosyl)-5-formamido-4-imidazolecarboxamide (R01127, EC 3.5.4.10). Catalysed by phosphoribosylaminoimidazolecarboxamide formyltransferase / IMP cyclohydrolase: purH.

[Guanine ribonucleotide biosynthesis, IMP => GDP,GTP (module M00050, complete in this genome)]
1) IMP => Xanthosine 5'-phosphate. IMP + NAD+ + H2O <=> Xanthosine 5'-phosphate + NADH + H+ (R01130, EC 1.1.1.205). Catalysed by IMP dehydrogenase: guaB (KFF44_08090).
2) Xanthosine 5'-phosphate => GMP. ATP + Xanthosine 5'-phosphate + Ammonia <=> AMP + Diphosphate + GMP (R01230, EC 6.3.5.2). Catalysed by GMP synthase (glutamine-hydrolysing): guaA (KFF44_08535). Alternatively: ATP + Xanthosine 5'-phosphate + L-Glutamine + H2O <=> AMP + Diphosphate + GMP + L-Glutamate (R01231, EC 6.3.5.2). Catalysed by GMP synthase (glutamine-hydrolysing): guaA.
3) GMP <=> GDP. ATP + GMP <=> ADP + GDP (R00332, EC 2.7.4.8). Catalysed by guanylate kinase: gmk (KFF44_08420).
4) GDP <=> GTP. ATP + GDP <=> ADP + GTP (R00330, EC 2.7.4.6). Catalysed by nucleoside-diphosphate kinase: ndk (KFF44_08485).

[Adenine ribonucleotide degradation, AMP => Urate (module M00958, partly present)]
1) AMP => IMP. Reaction R00181.
2) IMP => Inosine. IMP + H2O <=> Inosine + Orthophosphate (R01126, EC 3.1.3.5). Catalysed by 5'/3'-nucleotidase: surE (KFF44_10375).
3) From the substrate of step 1: AMP => Adenosine. AMP + H2O <=> Adenosine + Orthophosphate (R00183, EC 3.1.3.5). Catalysed by 5'/3'-nucleotidase: surE.
4) Adenosine => Inosine. Adenosine + H2O <=> Inosine + Ammonia (R01560, EC 3.5.4.4). Catalysed by adenosine deaminase: KFF44_02500; purine-nucleoside/S-methyl-5'-thioadenosine phosphorylase / adenosine deaminase: pgeF (KFF44_14370).
5) Inosine <=> Hypoxanthine. Inosine + Orthophosphate <=> Hypoxanthine + alpha-D-Ribose 1-phosphate (R01863, EC 2.4.2.1). Catalysed by purine-nucleoside/S-methyl-5'-thioadenosine phosphorylase / adenosine deaminase: pgeF.
6) Hypoxanthine => Xanthine. Reaction R01768 or R01769.
7) Xanthine => Urate. Reaction R02103 or R02107.

[Guanine ribonucleotide degradation, GMP => Urate (module M00959, partly present)]
1) GMP => Guanosine. GMP + H2O <=> Guanosine + Orthophosphate (R01227, EC 3.1.3.5). Catalysed by 5'/3'-nucleotidase: surE.
2) Guanosine <=> Guanine. Guanosine + Orthophosphate <=> Guanine + alpha-D-Ribose 1-phosphate (R02147, EC 2.4.2.1). Catalysed by purine-nucleoside/S-methyl-5'-thioadenosine phosphorylase / adenosine deaminase: pgeF.
3) Guanine => Xanthine. Reaction R01676.
4) Xanthine => Urate. Reaction R02103 or R02107.

[Further reactions]
ADP <=> ATP. ATP + NDP <=> ADP + Nucleoside triphosphate (R00331, EC 2.7.4.6). Catalysed by nucleoside-diphosphate kinase: ndk.
dADP <=> dATP. ATP + dADP <=> ADP + dATP (R01137, EC 2.7.4.6). Catalysed by nucleoside-diphosphate kinase: ndk.
dAMP <=> Deoxyadenosine. dAMP + H2O <=> Deoxyadenosine + Orthophosphate (R02088, EC 3.1.3.5). Catalysed by 5'/3'-nucleotidase: surE.
Deoxyadenosine => Deoxyinosine. Deoxyadenosine + H2O <=> Deoxyinosine + Ammonia (R02556, EC 3.5.4.4). Catalysed by adenosine deaminase: KFF44_02500.
Adenosine <=> Adenine. Adenosine + Orthophosphate <=> Adenine + alpha-D-Ribose 1-phosphate (R01561, EC 2.4.2.1). Catalysed by purine-nucleoside/S-methyl-5'-thioadenosine phosphorylase / adenosine deaminase: pgeF.
Xanthosine 5'-phosphate => Xanthosine. Xanthosine 5'-phosphate + H2O <=> Xanthosine + Orthophosphate (R02719, EC 3.1.3.5). Catalysed by 5'/3'-nucleotidase: surE.
ATP => AMP. ATP + H2O <=> AMP + Diphosphate (R00087, EC 3.6.1.9). Catalysed by nucleoside triphosphate diphosphatase: mazG (KFF44_09150).
dGDP <=> dGTP. ATP + dGDP <=> ADP + dGTP (R01857, EC 2.7.4.6). Catalysed by nucleoside-diphosphate kinase: ndk.
dGTP => dGMP. dGTP + H2O <=> dGMP + Diphosphate (R01855, EC 3.6.1.-). Catalysed by XTP/dITP diphosphohydrolase: rdgB (KFF44_00925).
dGMP <=> Deoxyguanosine. dGMP + H2O <=> Deoxyguanosine + Orthophosphate (R01968, EC 3.1.3.5). Catalysed by 5'/3'-nucleotidase: surE.
dGMP <=> dGDP. ATP + dGMP <=> ADP + dGDP (R02090, EC 2.7.4.8). Catalysed by guanylate kinase: gmk.
dZMP => dZDP. dZMP + ATP <=> dZDP + ADP (R12852, EC 2.7.4.8). Catalysed by guanylate kinase: gmk.
dZDP => dZTP. dZDP + ATP <=> dZTP + ADP (R12853, EC 2.7.4.6). Catalysed by nucleoside-diphosphate kinase: ndk.
dGTP => Deoxyguanosine. dGTP + H2O <=> Deoxyguanosine + Triphosphate (R01856, EC 3.1.5.1). Catalysed by dGTPase: KFF44_10430.
GTP => GMP. GTP + H2O <=> GMP + Diphosphate (R00426, EC 3.6.1.9). Catalysed by nucleoside triphosphate diphosphatase: mazG.
IDP <=> ITP. ATP + IDP <=> ADP + ITP (R00722, EC 2.7.4.6). Catalysed by nucleoside-diphosphate kinase: ndk.
ITP => IMP. ITP + H2O <=> IMP + Diphosphate (R00720, EC 3.6.1.66). Catalysed by XTP/dITP diphosphohydrolase: rdgB; nucleoside triphosphate diphosphatase: mazG.
XTP => Xanthosine 5'-phosphate. XTP + H2O <=> Xanthosine 5'-phosphate + Diphosphate (R02720, EC 3.6.1.66). Catalysed by XTP/dITP diphosphohydrolase: rdgB.
dIDP <=> dITP. ATP + dIDP <=> ADP + dITP (R03530, EC 2.7.4.6). Catalysed by nucleoside-diphosphate kinase: ndk.
dITP => 2'-Deoxyinosine 5'-phosphate. dITP + H2O <=> 2'-Deoxyinosine 5'-phosphate + Diphosphate (R03531, EC 3.6.1.66). Catalysed by XTP/dITP diphosphohydrolase: rdgB.
3'-AMP => Adenosine. 3'-AMP + H2O <=> Adenosine + Orthophosphate (R01562, EC 3.1.3.6). Catalysed by 5'/3'-nucleotidase: surE.
Guanosine 3'-phosphate => Guanosine. Guanosine 3'-phosphate + H2O <=> Guanosine + Orthophosphate (R02148, EC 3.1.3.6). Catalysed by 5'/3'-nucleotidase: surE.
Sulfate => Adenylyl sulfate. ATP + Sulfate <=> Diphosphate + Adenylyl sulfate (R00529, EC 2.7.7.4). Catalysed by bifunctional enzyme CysN/CysC: cysN (KFF44_11930); sulfate adenylyltransferase subunit 2: cysD (KFF44_11925).
Adenylyl sulfate => 3'-Phosphoadenylyl sulfate. ATP + Adenylyl sulfate <=> ADP + 3'-Phosphoadenylyl sulfate (R00509, EC 2.7.1.25). Catalysed by bifunctional enzyme CysN/CysC: cysN.

[Modules complete in this genome]
De novo purine biosynthesis, PRPP + glutamine => IMP (M00048)
Adenine ribonucleotide biosynthesis, IMP => ADP,ATP (M00049)
Guanine ribonucleotide biosynthesis, IMP => GDP,GTP (M00050)
